Caprolactam degradation in Blautia hominis
Subsystem of 2025493.29 (emmamglass/ProbioticsAndWomensHealth), a genome-scale metabolic model of Blautia hominis. It holds 3 reactions and 7 genes.
The model file names no subsystems; reactions are grouped by the subsystem or pathway that their identifiers have in BiGG, VMH, KEGG or MetaCyc, so a group may be only a fragment of its pathway.
The model names genes by KEGG entries, such as lmoi:VV02_16325. These are probably homologs, not this organism's own genes.

- 2-Oxepanone + H2O => 6-Hydroxyhexanoate + H+ in the cytosol. epsilon-Caprolactone lactonohydrolase (EC 3.1.1.-, 3.1.1.17), encoded by lmoi:VV02_16325 or byl:A4V09_01095 or actn:L083_1282 or kphy:AOZ06_24390 or lmoi:VV02_08280.
- 6-Hydroxyhexanoate + NADP <=> 6-Oxohexanoate + NADPH + H+ in the cytosol. 6-Hydroxyhexanoate:NADP+ oxidoreductase (EC 1.1.1.2), encoded by bpro:PMF13cell1_01708.
- N-Cyclohexylformamide + H+ <=> Cyclohexyl isocyanide + H2O in the cytosol. N-cyclohexylformamide hydro-lyase (EC 4.2.1.103), encoded by gur:Gura_3530.